Tetrahydrofolate interconversion in Gloeomargarita lithophora Alchichica-D10

Class: One-carbon metabolism. Proteins placed by automatic annotation (unreviewed entries).

Member: glycine hydroxymethyltransferase (EC 2.1.2.1). Genes: glyA (GlitD10_2917, A0A1J0AH50)
  (6R)-5,10-methylene-5,6,7,8-tetrahydrofolate + glycine + H2O = (6S)-5,6,7,8-tetrahydrofolate + L-serine [RHEA:15481]
Member: methylenetetrahydrofolate reductase (NADH) (EC 1.5.1.54); methylenetetrahydrofolate reductase [NAD(P)H] (EC 1.5.1.20). Genes: metF (GlitD10_2646, A0A1J0AGC0)
  (6S)-5-methyl-5,6,7,8-tetrahydrofolate + NAD(+) = (6R)-5,10-methylene-5,6,7,8-tetrahydrofolate + NADH + H(+) [RHEA:19821]
Member: methylenetetrahydrofolate dehydrogenase (NADP(+)) (EC 1.5.1.5); methenyltetrahydrofolate cyclohydrolase (EC 3.5.4.9). Genes: folD (GlitD10_0657, A0A1J0AAL2)
  (6R)-5,10-methylene-5,6,7,8-tetrahydrofolate + NADP(+) = (6R)-5,10-methenyltetrahydrofolate + NADPH [RHEA:22812]
  (6R)-5,10-methenyltetrahydrofolate + H2O = (6R)-10-formyltetrahydrofolate + H(+) [RHEA:23700]
